Proteasome - Aquila chrysaetos chrysaetos (golden eagle)
KEGG pathway achc03050
Organism: Aquila chrysaetos chrysaetos (golden eagle) (Eukaryotes > Animals > Birds > Accipitriformes)
Projected from a reference pathway through KEGG orthologs, so not all of it need apply to this organism.
Class: Genetic Information Processing > Folding, sorting and degradation

The proteasome is a protein-destroying apparatus involved in many essential cellular functions, such as regulation of cell cycle, cell differentiation, signal transduction pathways, antigen processing for appropriate immune responses, stress signaling, inflammatory responses, and apoptosis. It is capable of degrading a variety of cellular proteins in a rapid and timely fashion and most substrate proteins are modified by ubiquitin before their degradation by the proteasome. The proteasome is a large protein complex consisting of a proteolytic core called the 20S particle and ancillary factors that regulate its activity in various ways. The most common form is the 26S proteasome containing one 20S core particle and two 19S regulatory particles that enable the proteasome to degrade ubiquitinated proteins by an ATP-dependent mechanism. Another form is the immunoproteasome containing two 11S regulatory particles, PA28 alpha and PA28 beta, which are induced by interferon gamma under the conditions of intensified immune response. Other regulatory particles include PA28 gamma and PA200. Although PA28 gamma also belongs to a family of activators of the 20S proteasome, it is localized within the nucleus and forms a homoheptamer. PA28 gamma has been implicated in the regulation of cell cycle progression and apoptosis. PA200 has been identified as a large nuclear protein that stimulates proteasomal hydrolysis of peptides.

Genes:
  PSMD3 (115344943): LOW QUALITY PROTEIN: 26S proteasome non-ATPase regulatory subunit 3 [K03033]
  PSMD9 (115346248): 26S proteasome non-ATPase regulatory subunit 9 [K06693]
  PSMD12 (115341440): 26S proteasome non-ATPase regulatory subunit 12 [K03035]
  PSMD11 (115344210): 26S proteasome non-ATPase regulatory subunit 11 [K03036]
  PSMD6 (115353791): 26S proteasome non-ATPase regulatory subunit 6 [K03037]
  PSMD7 (115345932): 26S proteasome non-ATPase regulatory subunit 7 [K03038]
  PSMD13 (115351891): 26S proteasome non-ATPase regulatory subunit 13 isoform X1 [K03039]
  PSMD14 (115342837): 26S proteasome non-ATPase regulatory subunit 14 [K03030]
  SEM1 (115339678): 26S proteasome complex subunit SEM1 [K10881]
  PSMD4 (115345554): 26S proteasome non-ATPase regulatory subunit 4 isoform X1 [K03029]
  PSMD2 (115347473): 26S proteasome non-ATPase regulatory subunit 2 isoform X1 [K03028]
  PSMD1 (115347130): 26S proteasome non-ATPase regulatory subunit 1 isoform X1 [K03032]
  ADRM1 (115338774): proteasomal ubiquitin receptor ADRM1 isoform X1 [K06691]
  PSMC2 (115341795): 26S proteasome regulatory subunit 7 [K03061]
  PSMC1 (115351716): 26S proteasome regulatory subunit 4 [K03062]
  PSMC5 (115345081): 26S proteasome regulatory subunit 8 isoform X2 [K03066]
  PSMC6 (115348401): 26S proteasome regulatory subunit 10B [K03064]
  PSMC3 (115350016): 26S proteasome regulatory subunit 6A [K03065]
  PSME3 (115344296): proteasome activator complex subunit 3 [K06698]
  PSME4 (115344585): proteasome activator complex subunit 4 isoform X1 [K06699]
  PSMA6 (115353837): proteasome subunit alpha type-6 isoform X1 [K02730; EC 3.4.25.1]
  PSMA2 (115339638): proteasome subunit alpha type-2 [K02726; EC 3.4.25.1]
  PSMA4 (115341950): proteasome subunit alpha type-4 isoform X1 [K02728; EC 3.4.25.1]
  PSMA7 (115339458): proteasome subunit alpha type-7 [K02731; EC 3.4.25.1]
  PSMA5 (115335328): proteasome subunit alpha type-5 [K02729; EC 3.4.25.1]
  PSMA1 (115351553): proteasome subunit alpha type-1 [K02725; EC 3.4.25.1]
  PSMA3 (115350472): proteasome subunit alpha type-3 [K02727; EC 3.4.25.1]
  PSMB6 (115338407): proteasome subunit beta type-6 [K02738; EC 3.4.25.1]
  PSMB7 (115334869): proteasome subunit beta type-7 [K02739; EC 3.4.25.1]
  PSMB3 (115344867): proteasome subunit beta type-3 [K02735; EC 3.4.25.1]
  PSMB2 (115351727): proteasome subunit beta type-2 [K02734; EC 3.4.25.1]
  PSMB1 (115350408): proteasome subunit beta type-1 [K02732; EC 3.4.25.1]
  PSMB4 (115345561): proteasome subunit beta type-4 [K02736; EC 3.4.25.1]
  IFNG (115336262): interferon gamma [K04687]
  PSMF1 (115339173): proteasome inhibitor PI31 subunit [K06700]
  POMP (115353190): proteasome maturation protein [K11599]

Related pathways:
  Ubiquitin mediated proteolysis
